EMBL GEMs Nocardia takedensis NBRC 100417: Pyrimidine metabolism
Organism: Nocardia takedensis NBRC 100417
3 reactions and 2 genes.
The model file names no subsystems; reactions are grouped by the subsystem or pathway that their identifiers have in BiGG, VMH, KEGG or MetaCyc, so a group may be only a fragment of its pathway.

- CTP + H+ + H2O -> Ammonium + UTP in the cytosol. DCTP deaminase (EC 3.5.4.13), encoded by WP_040711062.1.
- Cytidine + ITP -> CMP + H+ + IDP in the cytosol. ITP:cytidine 5'-phosphotransferase (EC 2.7.1.48), encoded by WP_040710049.1.
- ITP + Uridine -> H+ + IDP + UMP in the cytosol. Uridine kinase (ITP:Uridine) (EC 2.7.1.48), encoded by WP_040710049.1.

Genes: WP_040711062.1, WP_040710049.1